One subsystem of Gut microbiome atlas model msp_1828, a genome-scale metabolic model of unclassified Prevotellaceae (metagenomic species pangenome msp_1828): 4 reactions.
The model file names no subsystems; reactions are grouped by the subsystem or pathway that their identifiers have in BiGG, VMH, KEGG or MetaCyc, so a group may be only a fragment of its pathway.

reaction | equation | compartment | EC | gene rule | PMID
Biotin:CoA ligase (AMP-forming) | PPi + Biotinyl-5-AMP => ATP + H+ + BIOT | cytosol | 6.2.1.11, 6.3.4.9, 6.3.4.10, 6.3.4.11, 6.3.4.15 | - | -
6-Carboxyhexanoyl-CoA:L-alanine C-carboxyhexanoyltransferase | L-Alanine + H+ + Pimeloyl-CoA => CoA + CO2 + 8-Amino-7-oxononanoate | cytosol | 2.3.1.47 | - | -
S-Adenosyl-L-methionine:8-amino-7-oxononanoate aminotransferase | 7-8-Diaminononanoate + S-Adenosyl-4-methylthio-2-oxobutanoate => S-Adenosyl-L-methionine + 8-Amino-7-oxononanoate | cytosol | 2.6.1.62 | - | -
Biotinyl-5'-AMP:apo-[carboxylase] ligase (AMP-forming) | Biotinyl-5-AMP + Apo-[carboxylase] => AMP + Holo-[carboxylase] | cytosol | 6.3.4.9, 6.3.4.10, 6.3.4.11, 6.3.4.15 | - | -

Subsystem: Biotin metabolism